Pathway: Pinene, camphor and geraniol degradation - Reinekea forsetii
KEGG pathway rfo00907
Organism: Reinekea forsetii (Prokaryotes > Bacteria > other Gammaproteobacteria > Reinekea)
The steps and any description are KEGG's general ones. This genome's genes are matched to them by orthology.
Class: Metabolism > Metabolism of terpenoids and polyketides

Reactions
- 7-Methyl-3-oxo-6-octenoyl-CoA => 5-Methylhex-4-enoyl-CoA. 7-Methyl-3-oxo-6-octenoyl-CoA + CoA <=> 5-Methylhex-4-enoyl-CoA + Acetyl-CoA (R08091, EC 2.3.1.16). Catalysed by acetyl-CoA acyltransferase: REIFOR_01556.
- (2E)-5-Methylhexa-2,4-dienoyl-CoA => 3-Hydroxy-5-methylhex-4-enoyl-CoA. (2E)-5-Methylhexa-2,4-dienoyl-CoA + H2O <=> 3-Hydroxy-5-methylhex-4-enoyl-CoA (R08093, EC 4.2.1.17). Catalysed by 3-hydroxyacyl-CoA dehydrogenase / enoyl-CoA hydratase / 3-hydroxybutyryl-CoA epimerase / enoyl-CoA isomerase: REIFOR_01555.
- 3-Hydroxy-5-methylhex-4-enoyl-CoA => 5-Methyl-3-oxo-4-hexenoyl-CoA. 3-Hydroxy-5-methylhex-4-enoyl-CoA + NAD+ <=> 5-Methyl-3-oxo-4-hexenoyl-CoA + NADH + H+ (R08094, EC 1.1.1.35). Catalysed by 3-hydroxyacyl-CoA dehydrogenase / enoyl-CoA hydratase / 3-hydroxybutyryl-CoA epimerase / enoyl-CoA isomerase: REIFOR_01555.
- 5-Methyl-3-oxo-4-hexenoyl-CoA => 3-Methylcrotonyl-CoA. 5-Methyl-3-oxo-4-hexenoyl-CoA + CoA <=> 3-Methylcrotonyl-CoA + Acetyl-CoA (R08095, EC 2.3.1.16). Catalysed by acetyl-CoA acyltransferase: REIFOR_01556.
- cis-2-Methyl-5-isopropylhexa-2,5-dienoyl-CoA => 3-Hydroxy-2,6-dimethyl-5-methylene-heptanoyl-CoA. cis-2-Methyl-5-isopropylhexa-2,5-dienoyl-CoA + H2O <=> 3-Hydroxy-2,6-dimethyl-5-methylene-heptanoyl-CoA (R06411, EC 4.2.1.17). Catalysed by 3-hydroxyacyl-CoA dehydrogenase / enoyl-CoA hydratase / 3-hydroxybutyryl-CoA epimerase / enoyl-CoA isomerase: REIFOR_01555.
- trans-2-Methyl-5-isopropylhexa-2,5-dienoyl-CoA => 3-Hydroxy-2,6-dimethyl-5-methylene-heptanoyl-CoA. trans-2-Methyl-5-isopropylhexa-2,5-dienoyl-CoA + H2O <=> 3-Hydroxy-2,6-dimethyl-5-methylene-heptanoyl-CoA (R06412, EC 4.2.1.17). Catalysed by 3-hydroxyacyl-CoA dehydrogenase / enoyl-CoA hydratase / 3-hydroxybutyryl-CoA epimerase / enoyl-CoA isomerase: REIFOR_01555.
